Ligand: SLAMF1
Organism: Canis lupus familiaris
Protein name: Signaling lymphocytic activation molecule

Receptors in cell-cell communication lists:
SLAMF1 (Signaling lymphocytic activation molecule): listed by ConnectomeDB2025; inferred from the human pair; PMID 25799045, 30058241